MapMan bin: RNA processing > RNA 3'-end processing > mRNA polyadenylation > Cleavage and Polyadenylation Specificity Factor (CPSF) complex > component Symplekin/Pta1
Species: Marchantia polymorpha
Database: MapMan bin assignment (PLAZA 5.0)
Identifier: 16.3.1.2.9
Parent bin: RNA processing > RNA 3'-end processing > mRNA polyadenylation > Cleavage and Polyadenylation Specificity Factor (CPSF) complex

Genes assigned to this bin (1):
- Mapoly0035s0121
